Organism: Sharpea azabuensis. Proteins placed by automatic annotation (unreviewed entries).

Sub-pathway: L-asparagine from L-aspartate (ammonia route)
Step 1 of 1: aspartate--ammonia ligase (EC 6.3.1.1). Genes: asnA (SAMN04487834_100227, A0A1H6Q5H3)
  L-aspartate + NH4(+) + ATP = L-asparagine + AMP + diphosphate + H(+) [RHEA:11372]

Pathway: L-asparagine biosynthesis (amino-acid biosynthesis) in Sharpea azabuensis.
